Organism: Metallosphaera sedula DSM 5348, genome GCA_000016605.1 (Crenarchaeota); 10 of 12 orthologous groups of one pathway present.

- ModA, ABC-type molybdate transport system, periplasmic component (COG0725): Msed_1780 (ABP95935.1, 366 aa)
- MoaA, GTP 3',8-cyclase MoaA (COG2896; EC 4.1.99.22): Msed_1609 (ABP95764.1, 317 aa)
  GTP + AH2 + S-adenosyl-L-methionine = (8S)-3',8-cyclo-7,8-dihydroguanosine 5'-triphosphate + 5'-deoxyadenosine + L-methionine + A + H(+)
- MoaC, Molybdenum cofactor biosynthesis enzyme MoaC (COG0315; EC 4.6.1.17): Msed_2048 (ABP96188.1, 147 aa)
  (8S)-3',8-cyclo-7,8-dihydroguanosine 5'-triphosphate = cyclic pyranopterin phosphate + diphosphate
- MoaE, Molybdopterin synthase catalytic subunit MoaE (COG0314; EC 2.8.1.12): Msed_0645 (ABP94820.1, 229 aa)
  2 [molybdopterin-synthase sulfur-carrier protein]-C-terminal-Gly-aminoethanethioate + cyclic pyranopterin phosphate + H2O = molybdopterin + 2 [molybdopterin-synthase sulfur-carrier protein]-C-terminal Gly-Gly + 2 H(+)
- MoaD, Molybdopterin synthase sulfur carrier subunit MoaD (COG1977; EC 2.8.1.12): Msed_0645 (ABP94820.1, 229 aa)
  2 [molybdopterin-synthase sulfur-carrier protein]-C-terminal-Gly-aminoethanethioate + cyclic pyranopterin phosphate + H2O = molybdopterin + 2 [molybdopterin-synthase sulfur-carrier protein]-C-terminal Gly-Gly + 2 H(+)
- MobA, Molybdopterin-guanine dinucleotide biosynthesis protein A (COG0746; EC 2.7.7.77): Msed_2024 (ABP96164.1, 198 aa)
  Mo-molybdopterin + GTP + H(+) = Mo-molybdopterin guanine dinucleotide + diphosphate
- MobB, Molybdopterin-guanine dinucleotide biosynthesis adapter protein (COG1763): Msed_2022 (ABP96162.1, 161 aa)
- ThiF, Molybdopterin biosynthesis adenylyltransferase (COG0476; EC 2.7.7.80): Msed_1880 (ABP96020.1, 282 aa)
  [molybdopterin-synthase sulfur-carrier protein]-C-terminal Gly-Gly + ATP + H(+) = [molybdopterin-synthase sulfur-carrier protein]-C-terminal Gly-Gly-AMP + diphosphate
- MoeA, Molybdopterin Mo-transferase (COG0303; EC 2.10.1.1): Msed_0671 (ABP94846.1, 549 aa), Msed_2023 (ABP96163.1, 386 aa)
  adenylyl-molybdopterin + molybdate = Mo-molybdopterin + AMP + H(+)
- MoaB, Molybdopterin adenylyltransferase MoaB/MogA (COG0521; EC 2.7.7.75): Msed_0543 (ABP94718.1, 180 aa)
  molybdopterin + ATP + H(+) = adenylyl-molybdopterin + diphosphate
Not found in this genome: ModB (COG4149), ModC (COG4148)

Pathway or system: Molybdopterin biosynthesis.
